Organism: Lampropedia cohaerens. Proteins placed by automatic annotation (unreviewed entries).

Sub-pathway: UDP from UMP (UMPK route)
Step 1 of 1: UMP kinase (EC 2.7.4.22). Genes: pyrH (AAV94_14090, A0A0U1PWN8)
  UMP + ATP = UDP + ADP [RHEA:24400]

Sub-pathway: CTP from UDP
Step 2 of 2: CTP synthase (glutamine hydrolyzing) (EC 6.3.4.2). Genes: pyrG (AAV94_07390, A0A0U1PZS1)
  UTP + L-glutamine + ATP + H2O = CTP + L-glutamate + ADP + phosphate + 2 H(+) [RHEA:26426]
  L-glutamine + H2O = L-glutamate + NH4(+) [RHEA:15889]
  UTP + NH4(+) + ATP = CTP + ADP + phosphate + 2 H(+) [RHEA:16597]

Pathway: CTP biosynthesis via de novo pathway (pyrimidine metabolism) in Lampropedia cohaerens.
